Organism: Cnuella takakiae. Proteins placed by automatic annotation (unreviewed entries).

Other members. Genes: SAMN05444008_10772 (A0A1M5B0B8)

Pathway: L-arabinan degradation (glycan metabolism) in Cnuella takakiae.
